Pathway: Alanine, aspartate and glutamate metabolism - Sphingomonas hengshuiensis
KEGG pathway sphi00250
Organism: Sphingomonas hengshuiensis (Prokaryotes > Bacteria > Alphaproteobacteria > Sphingomonas)
Genes are placed on KEGG's reference pathway by orthology. The organism may not use every step.
Class: Metabolism > Amino acid metabolism

Reactions
Succinate semialdehyde => Succinate. Succinate semialdehyde + NAD+ + H2O <=> Succinate + NADH + H+ (R00713, EC 1.2.1.16). Catalysed by succinate-semialdehyde dehydrogenase / glutarate-semialdehyde dehydrogenase: TS85_05595, TS85_14135, gabD (TS85_15065), TS85_16015.
Succinate semialdehyde => Succinate. Succinate semialdehyde + NADP+ + H2O <=> Succinate + NADPH + H+ (R00714, EC 1.2.1.16, 1.2.1.79). Catalysed by succinate-semialdehyde dehydrogenase / glutarate-semialdehyde dehydrogenase: TS85_05595, TS85_14135, gabD, TS85_16015.
L-Glutamate <=> Ammonia + 2-Oxoglutarate. L-Glutamate + NAD+ + H2O <=> 2-Oxoglutarate + Ammonia + NADH + H+ (R00243, EC 1.4.1.2). Catalysed by glutamate dehydrogenase: TS85_01285.
L-Glutamate <=> Ammonia + 2-Oxoglutarate. L-Glutamate + NADP+ + H2O <=> 2-Oxoglutarate + Ammonia + NADPH + H+ (R00248, EC 1.4.1.13). Catalysed by glutamate synthase (NADPH) large chain: TS85_21055; glutamate synthase (NADPH) small chain: TS85_21040.
L-Glutamine + 2-Oxoglutarate => L-Glutamate. 2 L-Glutamate + NADP+ <=> L-Glutamine + 2-Oxoglutarate + NADPH + H+ (R00114, EC 1.4.1.13). Catalysed by glutamate synthase (NADPH) large chain: TS85_21055; glutamate synthase (NADPH) small chain: TS85_21040.
L-Glutamate => L-Glutamine. ATP + L-Glutamate + Ammonia <=> ADP + Orthophosphate + L-Glutamine (R00253, EC 6.3.1.2). Catalysed by glutamine synthetase: glnA (TS85_03475).
L-Glutamine => Ammonia + L-Glutamate. L-Glutamine + H2O <=> L-Glutamate + Ammonia (R00256, EC 3.5.1.2, 6.3.5.5). Catalysed by carbamoyl-phosphate synthase large subunit: TS85_06465; carbamoyl-phosphate synthase small subunit: TS85_06450; phosphoribosylformylglycinamidine synthase subunit PurQ / glutaminase: TS85_07655.
L-Glutamine => Carbamoyl phosphate. 2 ATP + L-Glutamine + HCO3- + H2O <=> 2 ADP + Orthophosphate + L-Glutamate + Carbamoyl phosphate (R00575, EC 6.3.5.5). Catalysed by carbamoyl-phosphate synthase large subunit: TS85_06465; carbamoyl-phosphate synthase small subunit: TS85_06450.
L-Glutamine => D-Glucosamine 6-phosphate. L-Glutamine + D-Fructose 6-phosphate <=> L-Glutamate + D-Glucosamine 6-phosphate (R00768, EC 2.6.1.16). Catalysed by glutamine---fructose-6-phosphate transaminase (isomerizing): TS85_03715, TS85_08305, TS85_12560, TS85_13865.
L-Glutamine => 5-Phosphoribosylamine. 5-Phosphoribosylamine + Diphosphate + L-Glutamate <=> L-Glutamine + 5-Phospho-alpha-D-ribose 1-diphosphate + H2O (R01072, EC 2.4.2.14). Catalysed by amidophosphoribosyltransferase: TS85_06765.
(S)-1-Pyrroline-5-carboxylate <=> L-Glutamate. (S)-1-Pyrroline-5-carboxylate + NAD+ + 2 H2O <=> L-Glutamate + NADH + H+ (R00707, EC 1.2.1.88). Catalysed by RHH-type transcriptional regulator, proline utilization regulon repressor / proline dehydrogenase / delta 1-pyrroline-5-carboxylate dehydrogenase: putA (TS85_16560).
(S)-1-Pyrroline-5-carboxylate <=> L-Glutamate. (S)-1-Pyrroline-5-carboxylate + NADP+ + 2 H2O <=> L-Glutamate + NADPH + H+ (R00708, EC 1.2.1.88). Catalysed by RHH-type transcriptional regulator, proline utilization regulon repressor / proline dehydrogenase / delta 1-pyrroline-5-carboxylate dehydrogenase: putA.
Pyruvate => L-Alanine. L-Alanine + NAD+ + H2O <=> Pyruvate + Ammonia + NADH + H+ (R00396, EC 1.4.1.1). Catalysed by alanine dehydrogenase: TS85_11635.
L-Aspartate <=> Oxaloacetate. L-Aspartate + 2-Oxoglutarate <=> Oxaloacetate + L-Glutamate (R00355, EC 2.6.1.1). Catalysed by aspartate aminotransferase: TS85_07545, TS85_19875.
L-Aspartate => Oxaloacetate. L-Aspartate + H2O + Oxygen <=> Oxaloacetate + Ammonia + Hydrogen peroxide (R00357, EC 1.4.3.16). Catalysed by L-aspartate oxidase: TS85_20280.
L-Aspartate <=> L-Asparagine. ATP + L-Aspartate + L-Glutamine + H2O <=> AMP + Diphosphate + L-Asparagine + L-Glutamate (R00578, EC 6.3.5.4). Catalysed by asparagine synthase (glutamine-hydrolysing): TS85_12145, TS85_15130, TS85_15185, TS85_18795.
L-Aspartate => N6-(1,2-Dicarboxyethyl)-AMP. GTP + IMP + L-Aspartate <=> GDP + Orthophosphate + N6-(1,2-Dicarboxyethyl)-AMP (R01135, EC 6.3.4.4). Catalysed by adenylosuccinate synthase: TS85_18190, TS85_19035.
N6-(1,2-Dicarboxyethyl)-AMP => Fumarate. N6-(1,2-Dicarboxyethyl)-AMP <=> Fumarate + AMP (R01083, EC 4.3.2.2). Catalysed by adenylosuccinate lyase: TS85_03260.
L-Aspartate => N-Carbamoyl-L-aspartate. Carbamoyl phosphate + L-Aspartate <=> Orthophosphate + N-Carbamoyl-L-aspartate (R01397, EC 2.1.3.2). Catalysed by aspartate carbamoyltransferase catalytic subunit: pyrB (TS85_11850).
L-Aspartate => N-(L-Arginino)succinate. ATP + L-Citrulline + L-Aspartate <=> AMP + Diphosphate + N-(L-Arginino)succinate (R01954, EC 6.3.4.5). Catalysed by argininosuccinate synthase: TS85_17660.
N-(L-Arginino)succinate => Fumarate. N-(L-Arginino)succinate <=> Fumarate + L-Arginine (R01086, EC 4.3.2.1). Catalysed by argininosuccinate lyase: TS85_19410.

Compounds on the reference map, across all species
Ammonia; Pyruvate; L-Glutamate; 2-Oxoglutarate; Oxaloacetate; L-Alanine; Succinate; L-Aspartate; L-Glutamine; Fumarate; L-Asparagine; Citrate; Carbamoyl phosphate; Succinate semialdehyde; 4-Aminobutanoate; D-Glucosamine 6-phosphate; D-Aspartate; N-Carbamoyl-L-aspartate; 2-Oxoglutaramate; N-Acetyl-L-aspartate; 2-Oxosuccinamate; 5-Phosphoribosylamine; N-(L-Arginino)succinate; N6-(1,2-Dicarboxyethyl)-AMP; (S)-1-Pyrroline-5-carboxylate; N-Acetylaspartylglutamate; beta-Citryl-L-glutamate; N-Acetylaspartylglutamylglutamate

Related pathways
Glycolysis / Gluconeogenesis; Citrate cycle (TCA cycle); Arginine biosynthesis; Purine metabolism; Pyrimidine metabolism; Glycine, serine and threonine metabolism; Monobactam biosynthesis; Lysine biosynthesis; Arginine and proline metabolism; Histidine metabolism; beta-Alanine metabolism; Cyanoamino acid metabolism; D-Amino acid metabolism; Glutathione metabolism; Amino sugar and nucleotide sugar metabolism; Pyruvate metabolism; Glyoxylate and dicarboxylate metabolism; Butanoate metabolism; C5-Branched dibasic acid metabolism; Nicotinate and nicotinamide metabolism; Pantothenate and CoA biosynthesis; Porphyrin metabolism; Nitrogen metabolism
